Lipid metabolism > fatty acid biosynthesis > acetyl-CoA generation > plastidial pyruvate dehydrogenase complex > E1 pyruvate dehydrogenase subcomplex > subunit beta
Tarenaya hassleriana, MapMan bin assignment (PLAZA 5.0)

Identifier: 5.1.2.2.1.2
Parent bin: Lipid metabolism > fatty acid biosynthesis > acetyl-CoA generation > plastidial pyruvate dehydrogenase complex > E1 pyruvate dehydrogenase subcomplex

Genes assigned to this bin (2):
- THA.LOC104812671
- THA.LOC104814305
